Glycerol degradation via glycerol kinase pathway in Lupinus angustifolius

Class: Polyol metabolism. Proteins placed by automatic annotation (unreviewed entries).

Sub-pathway: sn-glycerol 3-phosphate from glycerol
Step 1 of 1: glycerol kinase (EC 2.7.1.30). Genes: TanjilG_04919 (A0A1J7G9U3), TanjilG_01144 (A0A1J7GX50), TanjilG_01143 (A0A1J7HWS0), TanjilG_02185 (A0A1J7I026)
  glycerol + ATP = sn-glycerol 3-phosphate + ADP + H(+) [RHEA:21644]
